Organism: Syrrhaptes paradoxus. Proteins placed by automatic annotation (unreviewed entries).

Member: galactosylceramidase (EC 3.2.1.46); glucosylceramidase (EC 3.2.1.45). Genes: Gba_1 (SYRPAR_R11054, A0A7L3AFX3)
  a beta-D-galactosyl-(1<->1')-N-acylsphing-4-enine + H2O = D-galactose + an N-acylsphing-4-enine [RHEA:14297]
  cholesteryl 3-beta-D-glucoside + H2O = cholesterol + D-glucose [RHEA:11956]
  a beta-D-glucosyl-(1<->1')-N-acylsphing-4-enine + cholesterol = cholesteryl 3-beta-D-glucoside + an N-acylsphing-4-enine [RHEA:58264]
  a beta-D-glucosyl-(1<->1')-N-acylsphing-4-enine + H2O = an N-acylsphing-4-enine + D-glucose [RHEA:13269]
  beta-D-glucosyl-N-(9Z-octadecenoyl)-sphing-4E-enine + cholesterol = N-(9Z-octadecenoyl)-sphing-4-enine + cholesteryl 3-beta-D-glucoside [RHEA:58324]
  a beta-D-galactosyl-(1<->1')-N-acylsphing-4-enine + cholesterol = cholesteryl 3-beta-D-galactoside + an N-acylsphing-4-enine [RHEA:70235]
  1-(beta-D-galactosyl)-N-dodecanoylsphing-4-enine + cholesterol = cholesteryl 3-beta-D-galactoside + N-dodecanoylsphing-4-enine [RHEA:70255]
  a beta-D-xylosyl-(1<->1')-N-acylsphing-4-enine + cholesterol = cholesteryl 3-beta-D-xyloside + an N-acylsphing-4-enine [RHEA:70239]
  beta-D-glucosyl-N-dodecanoylsphing-4-enine + cholesterol = N-dodecanoylsphing-4-enine + cholesteryl 3-beta-D-glucoside [RHEA:70307]
  beta-D-xylosyl-(1<->1')-N-(9Z-octadecenoyl)-sphing-4-enine + cholesterol = cholesteryl 3-beta-D-xyloside + N-(9Z-octadecenoyl)-sphing-4-enine [RHEA:70251]
  beta-D-glucosyl-(1<->1)-N-octadecanoylsphing-4-enine + cholesterol = cholesteryl 3-beta-D-glucoside + N-octadecanoylsphing-4-enine [RHEA:70311]
  beta-D-glucosyl-N-octanoylsphing-4E-enine + cholesterol = N-octanoylsphing-4-enine + cholesteryl 3-beta-D-glucoside [RHEA:70303]
  beta-D-glucosyl-(1<->1')-N-(15Z-tetracosenoyl)-sphing-4-enine + cholesterol = N-(15Z-tetracosenoyl)-sphing-4-enine + cholesteryl 3-beta-D-glucoside [RHEA:70315]
Member: adrenodoxin-NADP(+) reductase (EC 1.18.1.6). Genes: Fdxr (SYRPAR_R08412, A0A7L3AR16)
  2 reduced [adrenodoxin] + NADP(+) + H(+) = 2 oxidized [adrenodoxin] + NADPH [RHEA:42312]
Member: galactosylceramidase (EC 3.2.1.46); glucosylceramidase (EC 3.2.1.45). Genes: Gba_0 (SYRPAR_R11053, A0A7L3AE25)
  a beta-D-glucosyl-(1<->1')-N-acylsphing-4-enine + cholesterol = cholesteryl 3-beta-D-glucoside + an N-acylsphing-4-enine [RHEA:58264]
  a beta-D-galactosyl-(1<->1')-N-acylsphing-4-enine + H2O = D-galactose + an N-acylsphing-4-enine [RHEA:14297]
  cholesteryl 3-beta-D-glucoside + H2O = cholesterol + D-glucose [RHEA:11956]
  beta-D-glucosyl-N-(9Z-octadecenoyl)-sphing-4E-enine + cholesterol = N-(9Z-octadecenoyl)-sphing-4-enine + cholesteryl 3-beta-D-glucoside [RHEA:58324]
  a beta-D-glucosyl-(1<->1')-N-acylsphing-4-enine + H2O = an N-acylsphing-4-enine + D-glucose [RHEA:13269]
  1-(beta-D-galactosyl)-N-dodecanoylsphing-4-enine + cholesterol = cholesteryl 3-beta-D-galactoside + N-dodecanoylsphing-4-enine [RHEA:70255]
  a beta-D-galactosyl-(1<->1')-N-acylsphing-4-enine + cholesterol = cholesteryl 3-beta-D-galactoside + an N-acylsphing-4-enine [RHEA:70235]
  a beta-D-xylosyl-(1<->1')-N-acylsphing-4-enine + cholesterol = cholesteryl 3-beta-D-xyloside + an N-acylsphing-4-enine [RHEA:70239]
  beta-D-glucosyl-N-dodecanoylsphing-4-enine + cholesterol = N-dodecanoylsphing-4-enine + cholesteryl 3-beta-D-glucoside [RHEA:70307]
  beta-D-glucosyl-(1<->1)-N-octadecanoylsphing-4-enine + cholesterol = cholesteryl 3-beta-D-glucoside + N-octadecanoylsphing-4-enine [RHEA:70311]
  beta-D-xylosyl-(1<->1')-N-(9Z-octadecenoyl)-sphing-4-enine + cholesterol = cholesteryl 3-beta-D-xyloside + N-(9Z-octadecenoyl)-sphing-4-enine [RHEA:70251]
  beta-D-glucosyl-N-octanoylsphing-4E-enine + cholesterol = N-octanoylsphing-4-enine + cholesteryl 3-beta-D-glucoside [RHEA:70303]
  beta-D-glucosyl-(1<->1')-N-(15Z-tetracosenoyl)-sphing-4-enine + cholesterol = N-(15Z-tetracosenoyl)-sphing-4-enine + cholesteryl 3-beta-D-glucoside [RHEA:70315]
Member: glucosylceramidase (EC 3.2.1.45); galactosylceramidase (EC 3.2.1.46). Genes: Gba_5 (SYRPAR_R02467, A0A7L3B9D7)
  beta-D-glucosyl-N-(9Z-octadecenoyl)-sphing-4E-enine + cholesterol = N-(9Z-octadecenoyl)-sphing-4-enine + cholesteryl 3-beta-D-glucoside [RHEA:58324]
  a beta-D-galactosyl-(1<->1')-N-acylsphing-4-enine + cholesterol = cholesteryl 3-beta-D-galactoside + an N-acylsphing-4-enine [RHEA:70235]
  a beta-D-glucosyl-(1<->1')-N-acylsphing-4-enine + cholesterol = cholesteryl 3-beta-D-glucoside + an N-acylsphing-4-enine [RHEA:58264]
  1-(beta-D-galactosyl)-N-dodecanoylsphing-4-enine + cholesterol = cholesteryl 3-beta-D-galactoside + N-dodecanoylsphing-4-enine [RHEA:70255]
  a beta-D-glucosyl-(1<->1')-N-acylsphing-4-enine + H2O = an N-acylsphing-4-enine + D-glucose [RHEA:13269]
  a beta-D-galactosyl-(1<->1')-N-acylsphing-4-enine + H2O = D-galactose + an N-acylsphing-4-enine [RHEA:14297]
  cholesteryl 3-beta-D-glucoside + H2O = cholesterol + D-glucose [RHEA:11956]
  beta-D-glucosyl-(1<->1)-N-octadecanoylsphing-4-enine + cholesterol = cholesteryl 3-beta-D-glucoside + N-octadecanoylsphing-4-enine [RHEA:70311]
  beta-D-xylosyl-(1<->1')-N-(9Z-octadecenoyl)-sphing-4-enine + cholesterol = cholesteryl 3-beta-D-xyloside + N-(9Z-octadecenoyl)-sphing-4-enine [RHEA:70251]
  a beta-D-xylosyl-(1<->1')-N-acylsphing-4-enine + cholesterol = cholesteryl 3-beta-D-xyloside + an N-acylsphing-4-enine [RHEA:70239]
  beta-D-glucosyl-N-octanoylsphing-4E-enine + cholesterol = N-octanoylsphing-4-enine + cholesteryl 3-beta-D-glucoside [RHEA:70303]
  beta-D-glucosyl-(1<->1')-N-(15Z-tetracosenoyl)-sphing-4-enine + cholesterol = N-(15Z-tetracosenoyl)-sphing-4-enine + cholesteryl 3-beta-D-glucoside [RHEA:70315]
  beta-D-glucosyl-N-dodecanoylsphing-4-enine + cholesterol = N-dodecanoylsphing-4-enine + cholesteryl 3-beta-D-glucoside [RHEA:70307]
Member: glucosylceramidase (EC 3.2.1.45); galactosylceramidase (EC 3.2.1.46). Genes: Gba_3 (SYRPAR_R11385, A0A7L3AWK9)
  a beta-D-galactosyl-(1<->1')-N-acylsphing-4-enine + cholesterol = cholesteryl 3-beta-D-galactoside + an N-acylsphing-4-enine [RHEA:70235]
  a beta-D-glucosyl-(1<->1')-N-acylsphing-4-enine + H2O = an N-acylsphing-4-enine + D-glucose [RHEA:13269]
  a beta-D-galactosyl-(1<->1')-N-acylsphing-4-enine + H2O = D-galactose + an N-acylsphing-4-enine [RHEA:14297]
  beta-D-glucosyl-N-(9Z-octadecenoyl)-sphing-4E-enine + cholesterol = N-(9Z-octadecenoyl)-sphing-4-enine + cholesteryl 3-beta-D-glucoside [RHEA:58324]
  cholesteryl 3-beta-D-glucoside + H2O = cholesterol + D-glucose [RHEA:11956]
  1-(beta-D-galactosyl)-N-dodecanoylsphing-4-enine + cholesterol = cholesteryl 3-beta-D-galactoside + N-dodecanoylsphing-4-enine [RHEA:70255]
  a beta-D-glucosyl-(1<->1')-N-acylsphing-4-enine + cholesterol = cholesteryl 3-beta-D-glucoside + an N-acylsphing-4-enine [RHEA:58264]
  beta-D-xylosyl-(1<->1')-N-(9Z-octadecenoyl)-sphing-4-enine + cholesterol = cholesteryl 3-beta-D-xyloside + N-(9Z-octadecenoyl)-sphing-4-enine [RHEA:70251]
  beta-D-glucosyl-N-octanoylsphing-4E-enine + cholesterol = N-octanoylsphing-4-enine + cholesteryl 3-beta-D-glucoside [RHEA:70303]
  beta-D-glucosyl-(1<->1')-N-(15Z-tetracosenoyl)-sphing-4-enine + cholesterol = N-(15Z-tetracosenoyl)-sphing-4-enine + cholesteryl 3-beta-D-glucoside [RHEA:70315]
  beta-D-glucosyl-(1<->1)-N-octadecanoylsphing-4-enine + cholesterol = cholesteryl 3-beta-D-glucoside + N-octadecanoylsphing-4-enine [RHEA:70311]
  beta-D-glucosyl-N-dodecanoylsphing-4-enine + cholesterol = N-dodecanoylsphing-4-enine + cholesteryl 3-beta-D-glucoside [RHEA:70307]
  a beta-D-xylosyl-(1<->1')-N-acylsphing-4-enine + cholesterol = cholesteryl 3-beta-D-xyloside + an N-acylsphing-4-enine [RHEA:70239]
Member: galactosylceramidase (EC 3.2.1.46); glucosylceramidase (EC 3.2.1.45). Genes: Gba_2 (SYRPAR_R11055, A0A7L3AFU1)
  1-(beta-D-galactosyl)-N-dodecanoylsphing-4-enine + cholesterol = cholesteryl 3-beta-D-galactoside + N-dodecanoylsphing-4-enine [RHEA:70255]
  a beta-D-galactosyl-(1<->1')-N-acylsphing-4-enine + cholesterol = cholesteryl 3-beta-D-galactoside + an N-acylsphing-4-enine [RHEA:70235]
  beta-D-glucosyl-N-(9Z-octadecenoyl)-sphing-4E-enine + cholesterol = N-(9Z-octadecenoyl)-sphing-4-enine + cholesteryl 3-beta-D-glucoside [RHEA:58324]
  a beta-D-galactosyl-(1<->1')-N-acylsphing-4-enine + H2O = D-galactose + an N-acylsphing-4-enine [RHEA:14297]
  a beta-D-glucosyl-(1<->1')-N-acylsphing-4-enine + H2O = an N-acylsphing-4-enine + D-glucose [RHEA:13269]
  cholesteryl 3-beta-D-glucoside + H2O = cholesterol + D-glucose [RHEA:11956]
  a beta-D-glucosyl-(1<->1')-N-acylsphing-4-enine + cholesterol = cholesteryl 3-beta-D-glucoside + an N-acylsphing-4-enine [RHEA:58264]
  beta-D-xylosyl-(1<->1')-N-(9Z-octadecenoyl)-sphing-4-enine + cholesterol = cholesteryl 3-beta-D-xyloside + N-(9Z-octadecenoyl)-sphing-4-enine [RHEA:70251]
  beta-D-glucosyl-(1<->1)-N-octadecanoylsphing-4-enine + cholesterol = cholesteryl 3-beta-D-glucoside + N-octadecanoylsphing-4-enine [RHEA:70311]
  beta-D-glucosyl-N-octanoylsphing-4E-enine + cholesterol = N-octanoylsphing-4-enine + cholesteryl 3-beta-D-glucoside [RHEA:70303]
  beta-D-glucosyl-(1<->1')-N-(15Z-tetracosenoyl)-sphing-4-enine + cholesterol = N-(15Z-tetracosenoyl)-sphing-4-enine + cholesteryl 3-beta-D-glucoside [RHEA:70315]
  beta-D-glucosyl-N-dodecanoylsphing-4-enine + cholesterol = N-dodecanoylsphing-4-enine + cholesteryl 3-beta-D-glucoside [RHEA:70307]
  a beta-D-xylosyl-(1<->1')-N-acylsphing-4-enine + cholesterol = cholesteryl 3-beta-D-xyloside + an N-acylsphing-4-enine [RHEA:70239]
Other members. Genes: Star_0 (SYRPAR_R02896, A0A7L3AZ76), Star_1 (SYRPAR_R03108, A0A7L3B2X8)

Pathway: cholesterol metabolism (steroid metabolism) in Syrrhaptes paradoxus.
